Peptidoglycan biosynthesis in Haemophilus quentini (metagenomic species pangenome msp_1785)
Subsystem of Gut microbiome atlas model msp_1785, a genome-scale metabolic model of Haemophilus quentini (metagenomic species pangenome msp_1785). It holds 5 reactions.
The model file names no subsystems; reactions are grouped by the subsystem or pathway that their identifiers have in BiGG, VMH, KEGG or MetaCyc, so a group may be only a fragment of its pathway.

- H2O + Bactoprenyl diphosphate → Phosphate + H+ + Undecaprenylphosphate in the cytosol. Undecaprenyl-diphosphate phosphohydrolase (EC 3.6.1.27), no gene assigned.
- Undecaprenylphosphate + UDPMurAc(oyl-L-Ala-D-gamma-Glu-L-Lys-D-Ala-D-Ala) ⇌ UMP + MurAc(oyl-L-Ala-D-gamma-Glu-L-Lys-D-Ala-D-Ala)-diphospho- undecaprenol in the cytosol. UDPMurAc(oyl-L-Ala-D-gamma-Glu-L-Lys-D-Ala-D-Ala):undecaprenyl- (EC 2.7.8.13), no gene assigned.
- Undecaprenylphosphate + UDP-N-acetylmuramoyl-L-alanyl-D-glutamyl-6-carboxy-L-lysyl-D-alanyl- D-alanine ⇌ UMP + Undecaprenyl-diphospho-N-acetylmuramoyl-L-alanyl-D-glutamyl-meso-2-6-diaminopimeloyl-D-alanyl-D-alanine in the cytosol. UDPMurAc(oyl-L-Ala-D-gamma-Glu-L-Lys-D-Ala-D-Ala):undecaprenyl- (EC 2.7.8.13), no gene assigned.
- UDP-N-acetylglucosamine + Undecaprenyl-diphospho-N-acetylmuramoyl-L-alanyl-D-glutamyl-meso-2-6-diaminopimeloyl-D-alanyl-D-alanine ⇌ UDP + Undecaprenyl-diphospho-N-acetylmuramoyl--N-acetylglucosamine-L-ala-D-glu-meso-2-6-diaminopimeloyl-D-ala-D-ala in the cytosol. UDP-N-acetylglucosamine-N-acetylmuramyl-(pentapeptide)pyrophosphoryl-undecaprenol N-acetylglucosamine transferase (EC 2.4.1.227), no gene assigned.
- UDP-N-acetylglucosamine + MurAc(oyl-L-Ala-D-gamma-Glu-L-Lys-D-Ala-D-Ala)-diphospho- undecaprenol ⇌ UDP + Undecaprenyl-diphospho-N-acetylmuramoyl-(N-acetylglucosamine)-L-alanyl-gamma-D-glutamyl-L-lysyl-D-alanyl-D-alanine in the cytosol. UDP-N-acetylglucosamine-N-acetylmuramyl-(pentapeptide)pyrophosphoryl-undecaprenol N-acetylglucosamine transferase (EC 2.4.1.227), no gene assigned.